Organism: Tamaricihabitans halophyticus. Proteins placed by automatic annotation (unreviewed entries).

Other members. Genes: EV191_101641 (A0A4R2RB98)

Pathway: alginate biosynthesis (glycan biosynthesis) in Tamaricihabitans halophyticus.
